1-deoxy-D-xylulose 5-phosphate biosynthesis in Thermostaphylospora chromogena

Class: Metabolic intermediate biosynthesis. Proteins placed by automatic annotation (unreviewed entries).

Sub-pathway: 1-deoxy-D-xylulose 5-phosphate from D-glyceraldehyde 3-phosphate and pyruvate
Step 1 of 1: 1-deoxy-D-xylulose-5-phosphate synthase (EC 2.2.1.7). Genes: dxs (SAMN04489764_4934, A0A1H1HXV5)
  D-glyceraldehyde 3-phosphate + pyruvate + H(+) = 1-deoxy-D-xylulose 5-phosphate + CO2 [RHEA:12605]
